Signal amplification

Organism: Bos taurus
Source: Reactome R-BTA-392518

Inferred computationally, by protein orthology, from the curated human pathway; names of forms and residue numbers follow that pathway's proteins.

Parent pathway: Platelet activation, signaling and aggregation
Contains the pathways:
- ADP signalling through P2Y purinoceptor 12
- ADP signalling through P2Y purinoceptor 1
- Thromboxane signalling through TP receptor

References, PMID: 16543958, 18077812, 17059469, 11511514, 12681240

Participating genes (sub-pathways included) (32): AAMP, GNA11, GNA13, GNA14, GNAI1, GNAI2, GNAI3, GNAQ, GNAT3, GNB1, GNB2, GNB3, GNB4, GNB5, GNG10, GNG11, GNG12, GNG13, GNG2, GNG3, GNG4, GNG5, GNG7, GNG8, GNGT1, GNGT2, MAPK14, P2RY1, P2RY12, PLA2G4A, SRC, TBXA2R